Organism: Camellia sinensis. Proteins placed by automatic annotation (unreviewed entries).

Sub-pathway: glutathione from L-cysteine and L-glutamate
Step 1 of 2: glutamate--cysteine ligase (EC 6.3.2.2). Genes: HYC85_022873 (A0A7J7GGS0)
  L-cysteine + L-glutamate + ATP = gamma-L-glutamyl-L-cysteine + ADP + phosphate + H(+) [RHEA:13285]
Step 2 of 2: glutathione synthase (EC 6.3.2.3). Genes: HYC85_010195 (A0A7J7HJ48)
  gamma-L-glutamyl-L-cysteine + glycine + ATP = glutathione + ADP + phosphate + H(+) [RHEA:13557]

Not placed at a step:
Other members. Genes: HYC85_022872 (A0A7J7GCU4)

Pathway: glutathione biosynthesis (sulfur metabolism) in Camellia sinensis.
